Flavin Biosynthesis (PW482129)

Organism: Bacteroides fluxus YIT 12057
Category: Metabolic
Propagated by homology from PW001971

Summary:
The process of flavin biosynthesis starts with GTP being metabolized by interacting with 3 molecules of water through a GTP cyclohydrolase resulting in a release of formic acid, a pyrophosphate, two hydrog ions and 2,5-diamino-6-(5-phospho-D-ribosylamino)pyrimidin-4(3H)-one or 2,5-Diamino-6-hydroxy-4-(5-phosphoribosylamino)pyrimidine. Either of these compounds interacts with a water molecule and a hydrogen ion through a fused diaminohydroxyphosphoribosylaminopyrimidine deaminase / 5-amino-6-(5-phosphoribosylamino)uracil reductase resulting in an ammonium and 5-amino-6-(5-phospho-D-ribosylamino)uracil. This compound then interacts with a hydrogen ion through a NADPH dependent fused diaminohydroxyphosphoribosylaminopyrimidine deaminase / 5-amino-6-(5-phosphoribosylamino)uracil reductase resulting in the release of a NADP and a 5-amino-6-(5-phospho-D-ribitylamino)uracil. This compound then interacts with a water molecule through a 5-amino-6-(5-phospho-D-ribitylamino)uracil phosphatase resulting in a release of a phosphate, and a 5-amino-6-(D-ribitylamino)uracil. D-ribulose 5-phosphate interacts with a3,4-dihydroxy-2-butanone 4-phosphate synthase resulting in the release of formic acid, a hydrogen ion and 1-deoxy-L-glycero-tetrulose 4-phosphate. A 5-amino-6-(D-ribitylamino)uracil and 1-deoxy-L-glycero-tetrulose 4-phosphate interact through a 6,7-dimethyl-8-ribityllumazine synthase resulting in the release of 2 water molecules, a phosphate, a hydrogen ion and a 6,7-dimethyl-8-(1-D-ribityl)lumazine. The latter compound then interacts with a hydrogen ion through a riboflavin synthase resulting in the release of a riboflavin and a 5-amino-6-(d-ribitylamino)uracil. The riboflavin is then phosphorylated through an ATP dependent riboflavin kinase resulting in the release of a ADP, a hydrogen ion and a FLAVIN MONONUCLEOTIDE. The flavin mononucleotide interad with a hydrogen ion and an ATP through the riboflavin kinase resulting in the release of a pyrophosphate and Flavin Adenine dinucleotide. This compound is then exported into the periplasm through a FMN/FAD exporter.

Genes in the diagram:
HMPREF9446_01333, folE, HMPREF9446_03343, HMPREF9446_01401, HMPREF9446_00659, HMPREF9446_00331

Compounds and other labels in the diagram:
1-Deoxy-L-glycero-tetrulose 4-phosphate; 2,5-Diamino-6-(5'-phosphoribosylamino)-4-pyrimidineone; 2,5-Diamino-6-hydroxy-4-(5-phosphoribosylamino)pyrimidine; 3,4-Dihydroxy-2-butanone-4-P; 4Fe-4S; 5-Amino-6-(5'-phosphoribitylamino)uracil; 5-Amino-6-(5'-phosphoribosylamino)uracil; 5-Amino-6-ribitylamino uracil; 6,7-Dimethyl-8-(1-D-ribityl)lumazine; Adenosine diphosphate; Adenosine triphosphate; Ammonium; D-Ribulose 5-phosphate; FAD; Flavin Mononucleotide; Formic acid; Guanosine triphosphate; Hydrogen Ion; NADP; NADPH; Phosphate; Pyrophosphate; Riboflavin; Riboflavin reduced; Water